One subsystem of Gut microbiome atlas model msp_0111, a genome-scale metabolic model of Faecalimonas umbilicata (metagenomic species pangenome msp_0111): 46 reactions.
The model file names no subsystems; reactions are grouped by the subsystem or pathway that their identifiers have in BiGG, VMH, KEGG or MetaCyc, so a group may be only a fragment of its pathway.

1. Cytidine-5'-monophosphate phosphoribo(deoxyribo)hydrolase, EC 3.2.2.10
   H2O + CMP <=> ribose-5-phosphate + Cytosine  (cytosol)

2. Cytosine aminohydrolase, EC 3.5.4.1
   H2O + H+ + Cytosine => NH3 + Uracil  (cytosol)

3. UMP:pyrophosphate phosphoribosyltransferase, EC 2.4.2.9
   Uracil + PRPP => PPi + UMP  (cytosol)

4. ATP:nucleoside-phosphate phosphotransferase, EC 2.7.4.4, 2.7.4.14, 2.7.4.22, 2.7.4.-
   ATP + UMP <=> ADP + UDP  (cytosol)

5. Uridine 5'-monophosphate phosphohydrolase, EC 3.1.3.5, 3.1.3.5
   H2O + UMP => Phosphate + H+ + Uridine  (cytosol)

6. ATP:uridine 5'-phosphotransferase, EC 2.7.1.48
   ATP + Uridine => ADP + UMP  (cytosol)

7. Orotidine-5'-phosphate carboxy-lyase, EC 4.1.1.23
   H+ + Orotidylic acid <=> CO2 + UMP  (cytosol)

8. UTP:uridine 5'-phosphotransferase, EC 2.7.1.48
   UTP + Uridine => UDP + UMP  (cytosol)

9. GTP:uridine 5'-phosphotransferase, EC 2.7.1.48
   GTP + Uridine => GDP + UMP  (cytosol)

10. ITP:uridine 5'-phosphotransferase, EC 2.7.1.48
   ITP + Uridine => IDP + UMP  (cytosol)

11. Uridine:orthophosphate ribosyltransferase, EC 2.4.2.2, 2.4.2.3
   Phosphate + H+ + Uridine <=> Uracil + Ribose 1-phosphate  (cytosol)

12. deoxyuridine:orthophosphate 2-deoxy-D-ribosyltransferase, EC 2.4.2.1, 2.4.2.4, 2.4.2.23, 2.4.2.2
   Phosphate + H+ + Deoxyuridine <=> Uracil + deoxyribose-1-phosphate  (cytosol)

13. Thymidine:orthophosphate deoxyribosyltransferase, EC 2.4.2.4
   Phosphate + H+ + Thymidine <=> Thymine + deoxyribose-1-phosphate  (cytosol)

14. Cytidine:orthophosphate alpha-D-ribosyltransferase, EC 2.4.2.2
   Phosphate + H+ + Cytidine <=> Cytosine + Ribose 1-phosphate  (cytosol)

15. Cytidine ribohydrolase, EC 3.2.2.8
   H2O + Cytidine <=> D-Ribose + Cytosine  (cytosol)

16. dGTP:uridine 5'-phosphotransferase, EC 2.7.1.48
   dGTP + Uridine => UMP + dGDP  (cytosol)

17. dUTP:uridine 5'-phosphotransferase, EC 2.7.1.48
   Uridine + dUTP => UMP + dUDP  (cytosol)

18. Cytidine-5'-monophosphate phosphohydrolase, EC 3.1.3.5, 3.1.3.5
   H2O + CMP => Phosphate + H+ + Cytidine  (cytosol)

19. ATP:cytidine 5'-phosphotransferase, EC 2.7.1.48
   ATP + Cytidine => ADP + CMP  (cytosol)

20. UTP:cytidine 5'-phosphotransferase, EC 2.7.1.48
   UTP + Cytidine => UDP + CMP  (cytosol)

21. GTP:cytidine 5'-phosphotransferase, EC 2.7.1.48
   GTP + Cytidine => GDP + CMP  (cytosol)

22. ITP:cytidine 5'-phosphotransferase, EC 2.7.1.48
   ITP + Cytidine => CMP + IDP  (cytosol)

23. Cytidine aminohydrolase, EC 3.5.4.5
   H2O + H+ + Cytidine => NH3 + Uridine  (cytosol)

24. dGTP:cytidine 5'-phosphotransferase, EC 2.7.1.48
   dGTP + Cytidine => CMP + dGDP  (cytosol)

25. dUTP:cytidine 5'-phosphotransferase, EC 2.7.1.48
   dUTP + Cytidine => CMP + dUDP  (cytosol)

26. ATP:CMP phosphotransferase, EC 2.7.4.14
   ATP + CMP <=> ADP + CDP  (cytosol)

27. Carbon-dioxide:L-glutamine amido-ligase (ADP-forming,, EC 6.3.5.5
   H2O + 2 ATP + L-Glutamine + H2CO3 => 2 ADP + Phosphate + L-Glutamate + H+ + Carbamoylphosphate  (cytosol)

28. Carbamoyl-phosphate:L-aspartate carbamoyltransferase, EC 2.1.3.2
   L-Aspartate + Carbamoylphosphate => Phosphate + 2 H+ + N-Carbamoyl-L-aspartate  (cytosol)

29. (S)-Dihydroorotate amidohydrolase, EC 3.5.2.3
   H2O + S-Dihydroorotate <=> H+ + N-Carbamoyl-L-aspartate  (cytosol)

30. 5-Methylcytosine aminohydrolase, EC 3.5.4.1
   H2O + H+ + 5-Methylcytosine => NH3 + Thymine  (cytosol)

31. (S)-Dihydroorotate:(acceptor) oxidoreductase, EC 1.3.1.14, 1.3.99.11, 1.3.3.2
   NADH + H+ + Orotate => NAD + S-Dihydroorotate  (cytosol)

32. Orotidine-5'-phosphate:pyrophosphate phosphoribosyltransferase, EC 2.4.2.10
   PRPP + Orotate => PPi + Orotidylic acid  (cytosol)

33. ATP:dTMP phosphotransferase, EC 2.7.4.12, 2.7.4.9
   ATP + dTMP <=> ADP + dTDP  (cytosol)

34. Deoxycytidine aminohydrolase, EC 3.5.4.14, 3.5.4.5
   H2O + H+ + Deoxycytidine => NH3 + Deoxyuridine  (cytosol)

35. 2',3'-Cyclic UMP 3'-nucleotidohydrolase, EC 3.1.4.16
   H2O + 2',3'-Cyclic UMP => 3'-UMP  (cytosol)

36. Uridine 3'-monophosphate phosphohydrolase, EC 3.1.3.6
   H2O + 3'-UMP => Phosphate + H+ + Uridine  (cytosol)

37. 2',3'-Cyclic CMP 3'-nucleotidohydrolase, EC 3.1.4.16
   H2O + 2',3'-Cyclic CMP => 3'-CMP  (cytosol)

38. Cytidine 3'-phosphate phosphohydrolase, EC 3.1.3.6
   H2O + 3'-CMP => Phosphate + H+ + Cytidine  (cytosol)

39. TRDR, EC 1.6.4.5, 1.8.1.9
   NADP + trdrd => NADPH + H+ + trdox  (cytosol)

40. 2'-Deoxyuridine 5'-diphosphate:oxidized-thioredoxin, EC 1.17.4.1
   UDP + trdrd => H2O + dUDP + trdox  (cytosol)

41. CTP aminohydrolase, EC 3.5.4.13
   H2O + CTP + H+ => NH3 + UTP  (cytosol)

42. UTP:ammonia ligase(ADP-forming), EC 6.3.4.2
   ATP + NH3 + UTP <=> ADP + Phosphate + CTP + 2 H+  (cytosol)

43. UTP:ammonia ligase(ADP-forming), EC 6.3.4.2
   H2O + ATP + L-Glutamine + UTP => ADP + Phosphate + L-Glutamate + CTP + 2 H+  (cytosol)

44. Ribonucleotide reductase: UTP, EC 1.17.4.2
   UTP + trdrd => H2O + dUTP + trdox  (cytosol)

45. dUTP nucleotidohydrolase, EC 3.6.1.19, 3.6.1.23
   H2O + dUTP => PPi + dUMP  (cytosol)

46. 5'-nucleotidase (dUMP), EC 3.1.3.5, 3.1.3.5
   H2O + dUMP => Phosphate + H+ + Deoxyuridine  (cytosol)

Subsystem: Pyrimidine metabolism